# Dnase1l1
Organism: Mus musculus (translated from human by orthology)
Evidence: text mining, prediction, high-throughput screens or automatic expansion of pathway diagrams; not curated as such by hand
Identifier: Q9D7J6
Protein name: Deoxyribonuclease-1-like 1

Text-mined or predicted regulation:
- Transcription factors without a cited paper, each regulates transcription of Dnase1l1: Fos, Hnf4a, Tfap2c [PAZAR, DoRothEA confidence D]; Spi1 [HOCOMOCO, PAZAR, DoRothEA confidence C]